Gut microbiome atlas model msp_1253: genome-scale metabolic model of unclassified Clostridiales 2 (metagenomic species pangenome msp_1253)
An automatically built model of a metagenomic species pangenome from the Human Gut Microbiome Atlas. It has no gene rules.

The model has 1129 reactions, 1167 metabolites and 0 genes. Metabolites by compartment: cytosol 1039, boundary 127, extracellularC 1.
The model file names no subsystems; reactions are grouped by the subsystem or pathway that their identifiers have in BiGG, VMH, KEGG or MetaCyc, so a group may be only a fragment of its pathway.

Subsystems (reactions, genes):
- Reactions with no subsystem: 345, 0
- Transport: 138, 0
- Exchange and demand reactions: 120, 0
- Purine metabolism: 47, 0
- Pyrimidine metabolism: 36, 0
- Fatty acid biosynthesis: 31, 0
- Cysteine and methionine metabolism: 29, 0
- Glycolysis / Gluconeogenesis: 18, 0
- Aminoacyl-tRNA biosynthesis: 17, 0
- Starch and sucrose metabolism: 16, 0
- Amino sugar and nucleotide sugar metabolism: 13, 0
- Phenylalanine, tyrosine and tryptophan biosynthesis: 12, 0
- Nicotinate and nicotinamide metabolism: 11, 0
- Glycerophospholipid metabolism: 11, 0
- Porphyrin and chlorophyll metabolism: 10, 0
- Thiamine metabolism: 10, 0
- Arginine and proline metabolism: 10, 0
- Ubiquinone and other terpenoid-quinone biosynthesis: 10, 0
- Terpenoid backbone biosynthesis: 10, 0
- Lysine biosynthesis: 9, 0
- Alanine, aspartate and glutamate metabolism: 8, 0
- Pyruvate metabolism: 8, 0
- Glycine, serine and threonine metabolism: 8, 0
- Glycerolipid metabolism: 8, 0
- Tyrosine metabolism: 8, 0
- Steroid hormone biosynthesis: 8, 0
- Peptidoglycan biosynthesis: 8, 0
- Pantothenate and CoA biosynthesis: 7, 0
- One carbon pool by folate: 7, 0
- Drug metabolism - other enzymes: 7, 0
- Propanoate metabolism: 6, 0
- Benzoate degradation: 6, 0
- Phenylalanine metabolism: 5, 0
- Glyoxylate and dicarboxylate metabolism: 5, 0
- Pentose phosphate pathway: 5, 0
- Butanoate metabolism: 5, 0
- Sphingolipid metabolism: 5, 0
- Nitrogen metabolism: 4, 0
- Riboflavin metabolism: 4, 0
- Galactose metabolism: 4, 0
- Tryptophan metabolism: 4, 0
- Taurine and hypotaurine metabolism: 3, 0
- D-Glutamine and D-glutamate metabolism: 3, 0
- Streptomycin biosynthesis: 3, 0
- Citrate cycle (TCA cycle): 3, 0
- Glutathione metabolism: 3, 0
- Sulfur metabolism: 3, 0
- Cyanoamino acid metabolism: 3, 0
- Fructose and mannose metabolism: 3, 0
- Inositol phosphate metabolism: 3, 0
- Fatty Acid Degradation: 3, 0
- Lipopolysaccharide biosynthesis: 3, 0
- alpha-Linolenic acid metabolism: 3, 0
- Nitrotoluene degradation: 3, 0
- D-Alanine metabolism: 2, 0
- Synthesis and degradation of ketone bodies: 2, 0
- Methane metabolism: 2, 0
- Carbon fixation in photosynthetic organisms: 2, 0
- Biotin metabolism: 2, 0
- Aminobenzoate degradation: 2, 0
- Phenylpropanoid biosynthesis: 2, 0
- Butirosin and neomycin biosynthesis: 2, 0
- Naphthalene degradation: 2, 0
- Chloroalkane and chloroalkene degradation: 2, 0
- (aminomethyl)phosphonate degradation: 1, 0
- Vitamin B6 metabolism: 1, 0
- pyruvate fermentation to acetate and lactate I: 1, 0
- TCA cycle IV (2-oxoglutarate decarboxylase): 1, 0
- superoxide radicals degradation: 1, 0
- Pentose and glucuronate interconversions: 1, 0
- S-methyl-5-thio-alpha-D-ribose 1-phosphate degradation II: 1, 0
- guaiacol biosynthesis: 1, 0
- glycerol degradation V: 1, 0
- Toluene degradation: 1, 0
- sedoheptulose bisphosphate bypass: 1, 0
- L-lysine biosynthesis I: 1, 0
- Lysine degradation: 1, 0
- C5-Branched dibasic acid metabolism: 1, 0
- Histidine metabolism: 1, 0
- methylglyoxal degradation VI: 1, 0
- D-Arginine and D-ornithine metabolism: 1, 0
- Selenocompound metabolism: 1, 0
- lactose degradation II: 1, 0
- Chlorocyclohexane and chlorobenzene degradation: 1, 0
- Styrene degradation: 1, 0
- Biosynthesis of ansamycins: 1, 0
- long-chain fatty acid activation: 1, 0
- N-Glycan biosynthesis: 1, 0
- Ether lipid metabolism: 1, 0
- Penicillin and cephalosporin biosynthesis: 1, 0
- UREA CYCLE: 1, 0
- vancomycin resistance I: 1, 0
- Ascorbate and aldarate metabolism: 1, 0
- Biosynthesis of unsaturated fatty acids: 1, 0
- enterobacterial common antigen biosynthesis: 1, 0
- superpathway of fatty acid biosynthesis II (plant): 1, 0
- superpathway of phospholipid biosynthesis I (bacteria): 1, 0
- Lipoic acid metabolism: 1, 0
- sulfide oxidation III (persulfide dioxygenase): 1, 0
- ATP biosynthesis: 1, 0
- L-leucine degradation I: 1, 0

Biomass reaction Biomass_Bacteria: 54.613 H2O + 59.98 ATP + 0.001787 NAD + 4.5e-05 NADH + 0.000335 NADPH + 0.000112 NADP + 0.000168 CoA + 0.01128 NH3 + 0.000223 FAD + 0.000223 Pyridoxal phosphate + 0.000223 S-Adenosyl-L-methionine + 0.000279 Acetyl-CoA + 0.2557 L-Glutamate + 0.000223 Heme + 0.003008 Mn2+ + 0.5953 Glycine + 0.003008 Zn2+ + 0.4991 L-Alanine + 0.2091 GTP + 0.3334 L-Lysine + 0.2342 L-Aspartate + 0.000223 GSH + 0.00376 Sulfate + 0.2874 L-Arginine + 0.1298 CTP + 0.2557 L-Glutamine + 0.2097 L-Serine + 0.000223 TPP + 0.003008 Cu2+ + 0.1493 L-Methionine + 0.1401 UTP + 0.004512 Ca2+ + 0.05523 L-Tryptophan + 0.18 L-Phenylalanine + 0.134 L-Tyrosine + 3.1e-05 Malonyl-CoA + 9.8e-05 Succinyl-CoA + 0.08899 L-Cysteine + 0.000223 Tetrahydrofolate + 0.004512 Cl- + 0.4378 L-Leucine + 0.02481 dATP + 0.03327 Putrescine + 0.0921 L-Histidine + 0.000223 5-10-Methylenetetrahydrofolate + 0.2148 L-Proline + 0.2342 L-Asparagine + 0.003008 Co2+ + 0.4119 L-Valine + 0.2465 L-Threonine + 0.000223 10-Formyltetrahydrofolate + 0.000223 Chorismate + 0.000223 Riboflavin + 0.02561 dGTP + 0.007519 Mg + 0.006744 Spermidine + 0.2823 L-Isoleucine + 0.000223 5-Methyltetrahydrofolate + 0.02561 dCTP + 0.02481 TTP + 0.000223 Siroheme + 5.5e-05 Bactoprenyl diphosphate + 0.006767 Fe2+ + 0.006767 fe3 + 0.001345 two linked disacharide tripeptide murein units (uncrosslinked, middle of chain) + 0.000605 two disacharide linked murein units, tripeptide crosslinked tetrapeptide (A2pm->D-ala) (middle of chain) + 0.005381 two linked disacharide tetrapeptide murein units (uncrosslinked, middle of chain) + 0.005448 two disacharide linked murein units, tetrapeptide corsslinked tetrapeptide (A2pm->D-ala) (middle of chain) + 0.000673 three disacharide linked murein units (tetrapeptide crosslinked tetrapeptide (A2pm->D-ala) & tetrapeptide corsslinked tetrapeptide (A2pm->D-ala)) (middle of chain) => 59.81 ADP + 58.8062 Phosphate + 0.7498 PPi + 59.81 H+ + Biomass